# Lipid metabolism > lipid trafficking > endoplasmic reticulum-plastid lipid transfer > phospholipid transverse translocation > ALA-ALIS flippase complex > regulatory component ALIS

Organism: Citrus clementina
Source: MapMan bin assignment (PLAZA 5.0)

Genes assigned to this bin (4):
LOC18038176, LOC18051260, LOC18038012, LOC18032090

Identifier: 5.8.2.1.1.2
Parent bin: Lipid metabolism > lipid trafficking > endoplasmic reticulum-plastid lipid transfer > phospholipid transverse translocation > ALA-ALIS flippase complex
